Organism: Niveispirillum cyanobacteriorum. Proteins placed by automatic annotation (unreviewed entries).

Member: cytochrome-c oxidase (EC 7.1.1.9). Genes: ctaD (C0V82_06745, A0A2K9NA50), ccoN (C0V82_20755, A0A2K9NI59), ccoN (C0V82_21620, A0A2K9NKM4)
  4 Fe(II)-[cytochrome c] + O2 + 8 H(+)(in) = 4 Fe(III)-[cytochrome c] + 2 H2O + 4 H(+)(out) [RHEA:11436]
Other members. Genes: ccoP (C0V82_20770, A0A2K9NI27), ccoP (C0V82_21605, A0A2K9NIW0)

Pathway: oxidative phosphorylation (energy metabolism) in Niveispirillum cyanobacteriorum.
